A KEGG organism pathway
Organism: Macrococcoides bohemicum (Prokaryotes > Bacteria > Bacilli > Macrococcoides)
Genes are placed on KEGG's reference pathway by orthology. The organism may not use every step.

Reaction sequence 1
1) Acetyl-CoA <=> Acetyl phosphate. Acetyl-CoA + Orthophosphate <=> CoA + Acetyl phosphate (R00230, EC 2.3.1.8). Catalysed by phosphate acetyltransferase: pta (HT586_11520).
2) Acetyl phosphate <=> Acetate. ATP + Acetate <=> ADP + Acetyl phosphate (R00315, EC 2.7.2.1). Catalysed by acetate kinase: HT586_08760.

Reaction sequence 2 (genes listed for only part of it)
1) Acetyl-CoA => Pyruvate. 2 Reduced ferredoxin + Acetyl-CoA + CO2 + 2 H+ <=> 2 Oxidized ferredoxin + Pyruvate + CoA (R01196, EC 1.2.7.11). Catalysed by 2-oxoglutarate/2-oxoacid ferredoxin oxidoreductase subunit alpha: HT586_06005; 2-oxoglutarate/2-oxoacid ferredoxin oxidoreductase subunit beta: HT586_06010.
2) Pyruvate => Phosphoenolpyruvate. ATP + Pyruvate + Orthophosphate <=> AMP + Phosphoenolpyruvate + Diphosphate (R00206, EC 2.7.9.1). Catalysed by pyruvate, orthophosphate dikinase: HT586_02155.
3) Phosphoenolpyruvate => Oxaloacetate. Reaction R00345. No gene is listed for this step.
* Alternative to steps 2-3: Pyruvate => Oxaloacetate. ATP + Pyruvate + HCO3- <=> ADP + Orthophosphate + Oxaloacetate (R00344, EC 6.4.1.1). Catalysed by pyruvate carboxylase: HT586_05015.
4) Oxaloacetate => (S)-Malate. (S)-Malate + NAD+ <=> Oxaloacetate + NADH + H+ (R00342, EC 1.1.1.37). Catalysed by malate dehydrogenase: mdh (HT586_08670).
5) (S)-Malate <=> Fumarate. (S)-Malate <=> Fumarate + H2O (R01082, EC 4.2.1.2). Catalysed by fumarate hydratase, class II: fumC (HT586_09695).
6) Fumarate <=> Succinate. Quinone + Succinate <=> Hydroquinone + Fumarate (R02164, EC 1.3.5.1). Catalysed by succinate dehydrogenase flavoprotein subunit: sdhA (HT586_08430); succinate dehydrogenase iron-sulfur subunit: sdhB (HT586_08425); succinate dehydrogenase cytochrome b subunit: HT586_08435.
7) Succinate => Succinyl-CoA. ATP + Succinate + CoA <=> ADP + Orthophosphate + Succinyl-CoA (R00405, EC 6.2.1.5). Catalysed by succinyl-CoA synthetase alpha subunit: sucD (HT586_05770); succinyl-CoA synthetase beta subunit: sucC (HT586_05765).
8) Succinyl-CoA => 2-Oxoglutarate. 2 Reduced ferredoxin + Succinyl-CoA + CO2 + 2 H+ <=> 2 Oxidized ferredoxin + 2-Oxoglutarate + CoA (R01197, EC 1.2.7.11, 1.2.7.3). Catalysed by 2-oxoglutarate/2-oxoacid ferredoxin oxidoreductase subunit alpha: HT586_06005; 2-oxoglutarate/2-oxoacid ferredoxin oxidoreductase subunit beta: HT586_06010.
9) 2-Oxoglutarate => Isocitrate. Isocitrate + NADP+ <=> 2-Oxoglutarate + CO2 + NADPH + H+ (R00267, EC 1.1.1.42). Catalysed by isocitrate dehydrogenase: icd (HT586_08675).
10) Isocitrate => cis-Aconitate. Isocitrate <=> cis-Aconitate + H2O (R01900, EC 4.2.1.3). Catalysed by aconitate hydratase A / 2-methylisocitrate dehydratase: acnA (HT586_06390).
11) cis-Aconitate => Citrate. Citrate <=> cis-Aconitate + H2O (R01325, EC 4.2.1.3). Catalysed by aconitate hydratase A / 2-methylisocitrate dehydratase: acnA.
12) Citrate => (3S)-Citryl-CoA. Reaction R01322. No gene is listed for this step.
13) (3S)-Citryl-CoA => Oxaloacetate + Acetyl-CoA. Reaction R00354. No gene is listed for this step.

Further reactions
* Acetyl-CoA => Malonyl-CoA. ATP + Acetyl-CoA + HCO3- <=> ADP + Orthophosphate + Malonyl-CoA (R00742, EC 6.4.1.2). Catalysed by acetyl-CoA carboxylase, biotin carboxylase subunit: accC (HT586_07590); acetyl-CoA carboxylase carboxyl transferase subunit alpha: accA (HT586_08700); acetyl-CoA carboxylase carboxyl transferase subunit beta: HT586_08705; acetyl-CoA carboxylase biotin carboxyl carrier protein: accB (HT586_07595).
* Formate + Tetrahydrofolate => 10-Formyltetrahydrofolate. Tetrahydrofolate + Formate + ATP <=> ADP + Orthophosphate + 10-Formyltetrahydrofolate (R00943, EC 6.3.4.3). Catalysed by formate--tetrahydrofolate ligase: HT586_08895.
* 10-Formyltetrahydrofolate => 5,10-Methenyltetrahydrofolate. 5,10-Methenyltetrahydrofolate + H2O <=> 10-Formyltetrahydrofolate + H+ (R01655, EC 3.5.4.9). Catalysed by methylenetetrahydrofolate dehydrogenase (NADP+) / methenyltetrahydrofolate cyclohydrolase: folD (HT586_04765).
* 5,10-Methenyltetrahydrofolate => 5,10-Methylenetetrahydrofolate. 5,10-Methylenetetrahydrofolate + NADP+ <=> 5,10-Methenyltetrahydrofolate + NADPH (R01220, EC 1.5.1.5). Catalysed by methylenetetrahydrofolate dehydrogenase (NADP+) / methenyltetrahydrofolate cyclohydrolase: folD.
* Acetate => Acetyl-CoA. ATP + Acetate + CoA <=> AMP + Diphosphate + Acetyl-CoA (R00235, EC 6.2.1.1). Catalysed by acetyl-CoA synthetase: acsA (HT586_08900).

Name of this pathway: Carbon fixation pathways in prokaryotes - Macrococcoides bohemicum
KEGG pathway mboe00720
Class: Metabolism > Energy metabolism

Carbon fixation is an important pathway for autotrophs living in various environments. Plants and cyanobacteria fix CO2 as organic compounds using solar energy mainly by the reductive pentose phosphate cycle (also called Calvin cycle, Calvin-Benson cycle, or Calvin-Benson-Bassham cycle). There are, at least, five additional carbon fixation pathways known to exist in autotrophic bacteria and archaea, which differ in reducing compounds, energy source, and oxygen sensitivity of enzymes. (i) The reductive citric acid cycle (Arnon-Buchanan cycle) is found in microaerophiles and anaerobes, such as green sulfur bacteria. In one complete turn of this cycle, four molecules of CO2 are fixed by the enzymes that are sensitive to oxygen, resulting in the production of one molecule of oxaloacetate, which is itself an intermediate of the cycle. (ii) The reductive acetyl-CoA pathway (Wood-Ljungdahl pathway) is found in strictly anaerobic bacteria and archaea (Proteobacteria, Planctomycetes, Spirochaetes, and Euryarchaeota), some of which are methane-forming. A bifunctional enzyme, carbon monoxide dehydrogenase/acetyl-CoA synthase, catalyzes the reactions from CO2 to CO and from CO2 to a methyl group, and then to generate acetyl-CoA. (iii) The 3-hydroxypropionate bicycle is found in some green non-sulphur bacteria of the family Chloroflexaceae. In one complete turn of this bicycle, three molecules of bicarbonate are converted into one molecule of pyruvate. In addition, this bicycle provides the secondary benefit of useful intermediates for biosynthesis: acetyl-CoA, glyoxylate, and succinyl-CoA. (iv) The hydroxypropionate-hydroxybutyrate cycle is found in aerobic Crenarchaeota, Acidianus, Metallosphaera, and Sulfolobales. Some of the intermediates and the carboxylation reactions are the same as in the 3-hydroxypropionate bicycle. One complete turn of this cycle generates two molecules of acetyl-CoA, one of which is reutilized in the the cycle and the other is removed for cell material biosynthesis. (v) The dicarboxylate-hydroxybutyrate cycle was named after its intermediates: succinate (a kind of dicarboxylate) and hydroxybutyrate. This cycle has been found only in Ignicoccus hospitals, a strictly anaerobic hyperthermophilic archaea. Recent genome study suggests that this cycle may exist in Desulfurococcales (to which Ignicoccus belongs) and Thermoproteales (a taxon close to the origin of archaea). The first half of the cycle, from acetyl-CoA to succinate-CoA, corresponds to the reductive citric acid cycle and the latter half of the cycle, from succinate-CoA to two molecules of acetyl-CoA, corresponds to the hydroxypropionate-hydroxybutyrate cycle.

Modules complete in this genome
* Phosphate acetyltransferase-acetate kinase pathway, acetyl-CoA => acetate (M00579)
